MapMan bin: Protein biosynthesis > translation initiation > eIF2A-eIF5B initiator tRNA carrier complex > component eIF2A
Species: Spirodela polyrhiza
Database: MapMan bin assignment (PLAZA 5.0)
Identifier: 17.4.3.1
Parent bin: Protein biosynthesis > translation initiation > eIF2A-eIF5B initiator tRNA carrier complex

Genes assigned to this bin (1):
- Spipo1G0000200
